L-threonine degradation via oxydo-reductase pathway in Streptosporangium album

Class: Amino-acid degradation. Proteins placed by automatic annotation (unreviewed entries).

Sub-pathway: glycine from L-threonine
Step 1 of 2: L-threonine 3-dehydrogenase (EC 1.1.1.103). Genes: tdh (FHR32_002254, A0A7W7W9D2)
  L-threonine + NAD(+) = (2S)-2-amino-3-oxobutanoate + NADH + H(+) [RHEA:13161]
Step 2 of 2: glycine C-acetyltransferase (EC 2.3.1.29). Genes: kbl (FHR32_002255, A0A7W7W9E2)
  glycine + acetyl-CoA = (2S)-2-amino-3-oxobutanoate + CoA [RHEA:20736]
